Organism: Youhaiella tibetensis fig4, genome GCF_008000755.1 (Alphaproteobacteria); 4 of 4 orthologous groups of one pathway present.

- SerA, Phosphoglycerate dehydrogenase (COG0111; EC 1.1.1.95): FNA67_RS01605 (WP_147654832.1, 312 aa), FNA67_RS06090 (WP_170267232.1, 309 aa), FNA67_RS17745 (WP_049706387.1, 527 aa)
  (2R)-3-phosphoglycerate + NAD(+) = 3-phosphooxypyruvate + NADH + H(+)
- SerC, Phosphoserine aminotransferase (COG1932; EC 2.6.1.52): FNA67_RS17750 (WP_147658236.1, 390 aa)
  (1) O-phospho-L-serine + 2-oxoglutarate = 3-phosphooxypyruvate + L-glutamate. (2) 4-(phosphooxy)-L-threonine + 2-oxoglutarate = (R)-3-hydroxy-2-oxo-4-phosphooxybutanoate + L-glutamate
- SerB, Phosphoserine phosphatase (COG0560; EC 3.1.3.3): FNA67_RS14680 (WP_147656566.1, 290 aa)
  (1) O-phospho-L-serine + H2O = L-serine + phosphate. (2) O-phospho-D-serine + H2O = D-serine + phosphate
- GlyA, Glycine/serine hydroxymethyltransferase (COG0112; EC 2.1.2.1): FNA67_RS09360 (WP_049704930.1, 433 aa)
  (6R)-5,10-methylene-5,6,7,8-tetrahydrofolate + glycine + H2O = (6S)-5,6,7,8-tetrahydrofolate + L-serine

Pathway or system: Serine biosynthesis.
